# Lysosome - Actinosynnema mirum
KEGG pathway ami04142
Organism: Actinosynnema mirum (Prokaryotes > Bacteria > Actinomycetota > Actinosynnema)
Projected from a reference pathway through KEGG orthologs, so not all of it need apply to this organism.
Class: Cellular Processes > Transport and catabolism

## Genes
  Amir_6180: beta-mannosidase [K01192; EC 3.2.1.25]
  Amir_0449: hexosaminidase [K12373; EC 3.2.1.52]
  Amir_1091: hexosaminidase [K12373; EC 3.2.1.52]
